Two-component system - Paenisporosarcina cavernae
KEGG pathway paek02020
Organism: Paenisporosarcina cavernae (Prokaryotes > Bacteria > Bacilli > Paenisporosarcina)
Projected from a reference pathway through KEGG orthologs, so not all of it need apply to this organism.
Only part of this genome's gene assignments is listed here.
Class: Environmental Information Processing > Signal transduction

[Interactions and regulation (reference wiring, genes placed by orthology)]
- Orthophosphate is linked to D3873_07925 [phoR] (relation type not given).
- D3873_05635 [cheR] activates D3873_03405 [mcp] by methylation.

[Genes]
- D3873_05635: protein-glutamate O-methyltransferase CheR [K00575; EC 2.1.1.80]
- D3873_02525: acetyl-CoA C-acetyltransferase [K00626; EC 2.3.1.9]
- D3873_05355: acetyl-CoA C-acetyltransferase [K00626; EC 2.3.1.9]
- glsA (D3873_01410): glutaminase [K01425; EC 3.5.1.2]
- D3873_02675: UDP-N-acetylglucosamine 2-epimerase (non-hydrolyzing) [K01791; EC 5.1.3.14]
- glnA (D3873_05300): glutamine synthetase [K01915; EC 6.3.1.2]
- D3873_01855: short-chain fatty acid transporter [K02106]
- D3873_04230: heme A synthase [K02259; EC 1.17.99.9]
- cpaB (D3873_01645): pilus assembly protein CpaB [K02279]
- dnaA (D3873_00255): chromosomal replication initiator protein [K02313]
- flgM (D3873_03280): negative regulator of flagellin synthesis FlgM [K02398]
- D3873_03315: flagellin [K02406]
- motA (D3873_10450): chemotaxis protein MotA [K02556]
- D3873_03405: hypothetical protein [K03406]
- D3873_04965: chemotaxis protein CheW [K03408]
- csrA (D3873_03310): carbon storage regulator [K03563]
- D3873_11250: D-alanyl-D-alanine carboxypeptidase family protein [K07260; EC 3.4.17.14]
- D3873_07925: PAS domain-containing protein [K07636; EC 2.7.13.3]
- walK (D3873_00400): two-component system, OmpR family, sensor histidine kinase VicK [K07652; EC 2.7.13.3]
- spo0A (D3873_06410): two-component system, response regulator, stage 0 sporulation protein A [K07699]
- D3873_01765: hypothetical protein [K11622]
